# External stimuli response > pathogen > defense mechanisms > WRKY33-dependent plant immunity > transcription factor (WRKY33)

Organism: Manihot esculenta
Source: MapMan bin assignment (MapMan store resource 540)

Genes assigned to this bin (3):
- LOC110622985 (probable WRKY transcription factor 33)
- LOC110609837 (probable WRKY transcription factor 26)
- LOC110606609 (WRKY transcription factor WRKY24)

Identifier: 26.9.3.3.1
Parent bin: External stimuli response > pathogen > defense mechanisms > WRKY33-dependent plant immunity
